Lipoprotein biosynthesis (signal peptide cleavage) in Methylobacterium soli

Class: Protein modification. Proteins placed by automatic annotation (unreviewed entries).

Other members. Genes: lspA (F6X53_12050, A0A6L3T2L2)
